Organism: Drosophila mauritiana. Proteins placed by automatic annotation (unreviewed entries).

Sub-pathway: L-kynurenine from L-tryptophan
Step 1 of 2: tryptophan 2,3-dioxygenase (EC 1.13.11.11). Genes: LOC117147181 (A0A6P8KLE3)
  L-tryptophan + O2 = N-formyl-L-kynurenine [RHEA:24536]
Step 2 of 2: arylformamidase (EC 3.5.1.9). Genes: LOC117150860 (A0A6P8KXI9)
  N-formyl-L-kynurenine + H2O = L-kynurenine + formate + H(+) [RHEA:13009]

Pathway: L-tryptophan degradation via kynurenine pathway (amino-acid degradation) in Drosophila mauritiana.
